# Biosynthesis of vancomycin group antibiotics - Comamonas testosteroni TK102
KEGG pathway ctes01055
Organism: Comamonas testosteroni TK102 (Prokaryotes > Bacteria > Betaproteobacteria > Comamonas)
The steps and any description are KEGG's general ones. This genome's genes are matched to them by orthology.
Only part of this genome's gene assignments is listed here.
Class: Metabolism > Metabolism of terpenoids and polyketides

Reactions
* dTDP-glucose => dTDP-4-oxo-6-deoxy-D-glucose. dTDP-glucose <=> dTDP-4-oxo-6-deoxy-D-glucose + H2O (R06513, EC 4.2.1.46). Catalysed by dTDP-glucose 4,6-dehydratase: O987_25210.
* (S)-4-Hydroxymandelate => 4-Hydroxyphenylglyoxylate. (S)-4-Hydroxymandelate + Oxygen <=> 4-Hydroxyphenylglyoxylate + Hydrogen peroxide (R06633, EC 1.1.3.46). Catalysed by 4-hydroxymandelate oxidase: O987_18710.
